GMP biosynthesis in Methyloceanibacter marginalis

Class: Purine metabolism. Proteins placed by automatic annotation (unreviewed entries).

Sub-pathway: GMP from XMP (L-Gln route)
Step 1 of 1: GMP synthase (glutamine-hydrolyzing) (EC 6.3.5.2). Genes: guaA (AUC71_03635, A0A1E3W175)
  XMP + L-glutamine + ATP + H2O = GMP + L-glutamate + AMP + diphosphate + 2 H(+) [RHEA:11680]
